Fatty acid beta-oxidation in Haloprofundus marisrubri

Class: Lipid metabolism. Proteins placed by automatic annotation (unreviewed entries).

Other members. Genes: AUR64_18030 (A0A0W1R593)
